MapMan bin: Secondary metabolism > terpenoids > carotenoid biosynthesis > xanthophylls > carotenoid hydroxylase activities > carotenoid hydroxylase
Species: Lolium perenne
Database: MapMan bin assignment (PLAZA 5.0)
Identifier: 9.1.6.2.1.4
Parent bin: Secondary metabolism > terpenoids > carotenoid biosynthesis > xanthophylls > carotenoid hydroxylase activities

Genes assigned to this bin (1):
- V3.Lp_chr6_0G5042
